# Fatty acid biosynthesis - Chloroherpeton thalassium
KEGG pathway cts00061
Organism: Chloroherpeton thalassium (Prokaryotes > Bacteria > Chlorobiota > Chloroherpeton)
Genes are placed on KEGG's reference pathway by orthology. The organism may not use every step.
Class: Metabolism > Lipid metabolism

Fatty acid biosynthesis, elongation (module M00083, complete in this genome)
1. Acetyl-[acyl-carrier protein] + Malonyl-[acyl-carrier protein] => Acetoacetyl-[acp]. Acetyl-[acyl-carrier protein] + Malonyl-[acyl-carrier protein] <=> Acetoacetyl-[acp] + CO2 + Acyl-carrier protein (R04355, EC 2.3.1.179). Catalysed by 3-oxoacyl-[acyl-carrier-protein] synthase II: Ctha_1561.
2. Acetoacetyl-[acp] <=> (3R)-3-Hydroxybutanoyl-[acyl-carrier protein]. (3R)-3-Hydroxybutanoyl-[acyl-carrier protein] + NADP+ <=> Acetoacetyl-[acp] + NADPH + H+ (R04533, EC 1.1.1.100). Catalysed by 3-oxoacyl-[acyl-carrier protein] reductase: Ctha_0369, Ctha_0674.
3. (3R)-3-Hydroxybutanoyl-[acyl-carrier protein] <=> But-2-enoyl-[acyl-carrier protein]. (3R)-3-Hydroxybutanoyl-[acyl-carrier protein] <=> But-2-enoyl-[acyl-carrier protein] + H2O (R04428, EC 4.2.1.59). Catalysed by UDP-3-O-[3-hydroxymyristoyl] N-acetylglucosamine deacetylase / 3-hydroxyacyl-[acyl-carrier-protein] dehydratase: Ctha_1946.
4. But-2-enoyl-[acyl-carrier protein] <=> Butyryl-[acp]. Butyryl-[acp] + NAD+ <=> But-2-enoyl-[acyl-carrier protein] + NADH + H+ (R04429, EC 1.3.1.9). Catalysed by enoyl-[acyl-carrier protein] reductase I: Ctha_0633. Alternatively: Butyryl-[acp] + NADP+ <=> But-2-enoyl-[acyl-carrier protein] + NADPH + H+ (R04430, EC 1.3.1.10, 1.3.1.104). Catalysed by enoyl-[acyl-carrier protein] reductase I: Ctha_0633; enoyl-[acyl-carrier protein] reductase III: Ctha_2098.
5. Butyryl-[acp] + Malonyl-[acyl-carrier protein] => 3-Oxohexanoyl-[acp]. Butyryl-[acp] + Malonyl-[acyl-carrier protein] <=> 3-Oxohexanoyl-[acp] + CO2 + Acyl-carrier protein (R04952, EC 2.3.1.179). Catalysed by 3-oxoacyl-[acyl-carrier-protein] synthase II: Ctha_1561.
6. 3-Oxohexanoyl-[acp] <=> (3R)-3-Hydroxyhexanoyl-[acyl-carrier protein]. (3R)-3-Hydroxyhexanoyl-[acyl-carrier protein] + NADP+ <=> 3-Oxohexanoyl-[acp] + NADPH + H+ (R04953, EC 1.1.1.100). Catalysed by 3-oxoacyl-[acyl-carrier protein] reductase: Ctha_0369, Ctha_0674.
7. (3R)-3-Hydroxyhexanoyl-[acyl-carrier protein] <=> trans-Hex-2-enoyl-[acp]. (3R)-3-Hydroxyhexanoyl-[acyl-carrier protein] <=> trans-Hex-2-enoyl-[acp] + H2O (R04954, EC 4.2.1.59). Catalysed by UDP-3-O-[3-hydroxymyristoyl] N-acetylglucosamine deacetylase / 3-hydroxyacyl-[acyl-carrier-protein] dehydratase: Ctha_1946.
8. trans-Hex-2-enoyl-[acp] <=> Hexanoyl-[acp]. Hexanoyl-[acp] + NAD+ <=> trans-Hex-2-enoyl-[acp] + NADH + H+ (R04955, EC 1.3.1.9). Catalysed by enoyl-[acyl-carrier protein] reductase I: Ctha_0633. Alternatively: Hexanoyl-[acp] + NADP+ <=> trans-Hex-2-enoyl-[acp] + NADPH + H+ (R04956, EC 1.3.1.10, 1.3.1.104). Catalysed by enoyl-[acyl-carrier protein] reductase I: Ctha_0633; enoyl-[acyl-carrier protein] reductase III: Ctha_2098.
9. Hexanoyl-[acp] + Malonyl-[acyl-carrier protein] => 3-Oxooctanoyl-[acp]. Hexanoyl-[acp] + Malonyl-[acyl-carrier protein] <=> 3-Oxooctanoyl-[acp] + CO2 + Acyl-carrier protein (R04957, EC 2.3.1.179). Catalysed by 3-oxoacyl-[acyl-carrier-protein] synthase II: Ctha_1561.
10. 3-Oxooctanoyl-[acp] <=> (3R)-3-Hydroxyoctanoyl-[acyl-carrier protein]. (3R)-3-Hydroxyoctanoyl-[acyl-carrier protein] + NADP+ <=> 3-Oxooctanoyl-[acp] + NADPH + H+ (R04536, EC 1.1.1.100). Catalysed by 3-oxoacyl-[acyl-carrier protein] reductase: Ctha_0369, Ctha_0674.
11. (3R)-3-Hydroxyoctanoyl-[acyl-carrier protein] <=> trans-Oct-2-enoyl-[acp]. (3R)-3-Hydroxyoctanoyl-[acyl-carrier protein] <=> trans-Oct-2-enoyl-[acp] + H2O (R04537, EC 4.2.1.59). Catalysed by UDP-3-O-[3-hydroxymyristoyl] N-acetylglucosamine deacetylase / 3-hydroxyacyl-[acyl-carrier-protein] dehydratase: Ctha_1946.
12. trans-Oct-2-enoyl-[acp] <=> Octanoyl-[acp]. Octanoyl-[acp] + NAD+ <=> trans-Oct-2-enoyl-[acp] + NADH + H+ (R04958, EC 1.3.1.9). Catalysed by enoyl-[acyl-carrier protein] reductase I: Ctha_0633. Alternatively: Octanoyl-[acp] + NADP+ <=> trans-Oct-2-enoyl-[acp] + NADPH + H+ (R04959, EC 1.3.1.10, 1.3.1.104). Catalysed by enoyl-[acyl-carrier protein] reductase I: Ctha_0633; enoyl-[acyl-carrier protein] reductase III: Ctha_2098.
13. Octanoyl-[acp] + Malonyl-[acyl-carrier protein] => 3-Oxodecanoyl-[acp]. Octanoyl-[acp] + Malonyl-[acyl-carrier protein] <=> 3-Oxodecanoyl-[acp] + CO2 + Acyl-carrier protein (R04960, EC 2.3.1.179). Catalysed by 3-oxoacyl-[acyl-carrier-protein] synthase II: Ctha_1561.
14. 3-Oxodecanoyl-[acp] <=> (3R)-3-Hydroxydecanoyl-[acyl-carrier protein]. (3R)-3-Hydroxydecanoyl-[acyl-carrier protein] + NADP+ <=> 3-Oxodecanoyl-[acp] + NADPH (R04534, EC 1.1.1.100). Catalysed by 3-oxoacyl-[acyl-carrier protein] reductase: Ctha_0369, Ctha_0674.
15. (3R)-3-Hydroxydecanoyl-[acyl-carrier protein] <=> trans-Dec-2-enoyl-[acp]. (3R)-3-Hydroxydecanoyl-[acyl-carrier protein] <=> trans-Dec-2-enoyl-[acp] + H2O (R04535, EC 4.2.1.59). Catalysed by UDP-3-O-[3-hydroxymyristoyl] N-acetylglucosamine deacetylase / 3-hydroxyacyl-[acyl-carrier-protein] dehydratase: Ctha_1946.
16. trans-Dec-2-enoyl-[acp] <=> Decanoyl-[acp]. Decanoyl-[acp] + NAD+ <=> trans-Dec-2-enoyl-[acp] + NADH + H+ (R04961, EC 1.3.1.9). Catalysed by enoyl-[acyl-carrier protein] reductase I: Ctha_0633. Alternatively: Decanoyl-[acp] + NADP+ <=> trans-Dec-2-enoyl-[acp] + NADPH + H+ (R04962, EC 1.3.1.10, 1.3.1.104). Catalysed by enoyl-[acyl-carrier protein] reductase I: Ctha_0633; enoyl-[acyl-carrier protein] reductase III: Ctha_2098.
17. Decanoyl-[acp] + Malonyl-[acyl-carrier protein] => 3-Oxododecanoyl-[acp]. Decanoyl-[acp] + Malonyl-[acyl-carrier protein] <=> 3-Oxododecanoyl-[acp] + CO2 + Acyl-carrier protein (R04963, EC 2.3.1.179). Catalysed by 3-oxoacyl-[acyl-carrier-protein] synthase II: Ctha_1561.
18. 3-Oxododecanoyl-[acp] <=> (3R)-3-Hydroxydodecanoyl-[acyl-carrier protein]. (3R)-3-Hydroxydodecanoyl-[acyl-carrier protein] + NADP+ <=> 3-Oxododecanoyl-[acp] + NADPH + H+ (R04964, EC 1.1.1.100). Catalysed by 3-oxoacyl-[acyl-carrier protein] reductase: Ctha_0369, Ctha_0674.
19. (3R)-3-Hydroxydodecanoyl-[acyl-carrier protein] <=> trans-Dodec-2-enoyl-[acp]. (3R)-3-Hydroxydodecanoyl-[acyl-carrier protein] <=> trans-Dodec-2-enoyl-[acp] + H2O (R04965, EC 4.2.1.59). Catalysed by UDP-3-O-[3-hydroxymyristoyl] N-acetylglucosamine deacetylase / 3-hydroxyacyl-[acyl-carrier-protein] dehydratase: Ctha_1946.
20. trans-Dodec-2-enoyl-[acp] <=> Dodecanoyl-[acyl-carrier protein]. Dodecanoyl-[acyl-carrier protein] + NAD+ <=> trans-Dodec-2-enoyl-[acp] + NADH + H+ (R04724, EC 1.3.1.9). Catalysed by enoyl-[acyl-carrier protein] reductase I: Ctha_0633. Alternatively: Dodecanoyl-[acyl-carrier protein] + NADP+ <=> trans-Dodec-2-enoyl-[acp] + NADPH + H+ (R04725, EC 1.3.1.10, 1.3.1.104). Catalysed by enoyl-[acyl-carrier protein] reductase I: Ctha_0633; enoyl-[acyl-carrier protein] reductase III: Ctha_2098.
21. Dodecanoyl-[acyl-carrier protein] + Malonyl-[acyl-carrier protein] => 3-Oxotetradecanoyl-[acp]. Dodecanoyl-[acyl-carrier protein] + Malonyl-[acyl-carrier protein] <=> 3-Oxotetradecanoyl-[acp] + CO2 + Acyl-carrier protein (R04726, EC 2.3.1.179). Catalysed by 3-oxoacyl-[acyl-carrier-protein] synthase II: Ctha_1561.
22. 3-Oxotetradecanoyl-[acp] <=> (3R)-3-Hydroxytetradecanoyl-[acyl-carrier protein]. (3R)-3-Hydroxytetradecanoyl-[acyl-carrier protein] + NADP+ <=> 3-Oxotetradecanoyl-[acp] + NADPH + H+ (R04566, EC 1.1.1.100). Catalysed by 3-oxoacyl-[acyl-carrier protein] reductase: Ctha_0369, Ctha_0674.
23. (3R)-3-Hydroxytetradecanoyl-[acyl-carrier protein] <=> trans-Tetradec-2-enoyl-[acp]. (3R)-3-Hydroxytetradecanoyl-[acyl-carrier protein] <=> trans-Tetradec-2-enoyl-[acp] + H2O (R04568, EC 4.2.1.59). Catalysed by UDP-3-O-[3-hydroxymyristoyl] N-acetylglucosamine deacetylase / 3-hydroxyacyl-[acyl-carrier-protein] dehydratase: Ctha_1946.
24. trans-Tetradec-2-enoyl-[acp] <=> Tetradecanoyl-[acp]. Tetradecanoyl-[acp] + NAD+ <=> trans-Tetradec-2-enoyl-[acp] + NADH + H+ (R04966, EC 1.3.1.9). Catalysed by enoyl-[acyl-carrier protein] reductase I: Ctha_0633. Alternatively: Tetradecanoyl-[acp] + NADP+ <=> trans-Tetradec-2-enoyl-[acp] + NADPH + H+ (R04967, EC 1.3.1.10, 1.3.1.104). Catalysed by enoyl-[acyl-carrier protein] reductase I: Ctha_0633; enoyl-[acyl-carrier protein] reductase III: Ctha_2098.
25. Tetradecanoyl-[acp] + Malonyl-[acyl-carrier protein] => 3-Oxohexadecanoyl-[acp]. Tetradecanoyl-[acp] + Malonyl-[acyl-carrier protein] <=> 3-Oxohexadecanoyl-[acp] + CO2 + Acyl-carrier protein (R04968, EC 2.3.1.179). Catalysed by 3-oxoacyl-[acyl-carrier-protein] synthase II: Ctha_1561.
26. 3-Oxohexadecanoyl-[acp] <=> (3R)-3-Hydroxypalmitoyl-[acyl-carrier protein]. (3R)-3-Hydroxypalmitoyl-[acyl-carrier protein] + NADP+ <=> 3-Oxohexadecanoyl-[acp] + NADPH + H+ (R04543, EC 1.1.1.100). Catalysed by 3-oxoacyl-[acyl-carrier protein] reductase: Ctha_0369, Ctha_0674.
27. (3R)-3-Hydroxypalmitoyl-[acyl-carrier protein] <=> trans-Hexadec-2-enoyl-[acp]. (3R)-3-Hydroxypalmitoyl-[acyl-carrier protein] <=> trans-Hexadec-2-enoyl-[acp] + H2O (R04544, EC 4.2.1.59). Catalysed by UDP-3-O-[3-hydroxymyristoyl] N-acetylglucosamine deacetylase / 3-hydroxyacyl-[acyl-carrier-protein] dehydratase: Ctha_1946.
28. trans-Hexadec-2-enoyl-[acp] <=> Hexadecanoyl-[acp]. Hexadecanoyl-[acp] + NAD+ <=> trans-Hexadec-2-enoyl-[acp] + NADH + H+ (R04969, EC 1.3.1.9). Catalysed by enoyl-[acyl-carrier protein] reductase I: Ctha_0633. Alternatively: Hexadecanoyl-[acp] + NADP+ <=> trans-Hexadec-2-enoyl-[acp] + NADPH + H+ (R04970, EC 1.3.1.10, 1.3.1.104). Catalysed by enoyl-[acyl-carrier protein] reductase I: Ctha_0633; enoyl-[acyl-carrier protein] reductase III: Ctha_2098.

Fatty acid biosynthesis, initiation (module M00082, complete in this genome)
1. Acetyl-CoA <=> Malonyl-CoA. ATP + Acetyl-CoA + HCO3- <=> ADP + Orthophosphate + Malonyl-CoA (R00742, EC 6.4.1.2). Catalysed by acetyl-CoA carboxylase, biotin carboxylase subunit: Ctha_0707; acetyl-CoA carboxylase carboxyl transferase subunit alpha: Ctha_1553; acetyl-CoA carboxylase carboxyl transferase subunit beta: Ctha_1425; acetyl-CoA carboxylase biotin carboxyl carrier protein: Ctha_0706.
2. Malonyl-CoA => Malonyl-[acyl-carrier protein]. Malonyl-CoA + Acyl-carrier protein <=> CoA + Malonyl-[acyl-carrier protein] (R01626, EC 2.3.1.39). Catalysed by [acyl-carrier-protein] S-malonyltransferase: Ctha_0675.
3. From the substrate of step 1: Acetyl-CoA => Acetyl-[acyl-carrier protein]. Reaction R01624. No gene is listed for this step.
4. Acetyl-[acyl-carrier protein] + Malonyl-[acyl-carrier protein] => Acetoacetyl-[acp]. Reaction R04355 (Ctha_1561), as in step 1 of module M00083.
Alternative to steps 3-4: Acetyl-CoA + Malonyl-[acyl-carrier protein] => Acetoacetyl-[acp]. Acetyl-CoA + Malonyl-[acyl-carrier protein] <=> Acetoacetyl-[acp] + CoA + CO2 (R10707, EC 2.3.1.180). Catalysed by 3-oxoacyl-[acyl-carrier-protein] synthase III: Ctha_0676.

Further reactions
Hexadecanoic acid => Palmitoyl-CoA. ATP + Hexadecanoic acid + CoA <=> AMP + Palmitoyl-CoA + Diphosphate (R01280, EC 6.2.1.3). Catalysed by long-chain-fatty-acid---CoA ligase: Ctha_2084, Ctha_2252.
Acyl-[acyl-carrier protein] + Malonyl-[acyl-carrier protein] => 3-Oxoacyl-[acyl-carrier protein]. Acyl-[acyl-carrier protein] + Malonyl-[acyl-carrier protein] <=> 3-Oxoacyl-[acyl-carrier protein] + CO2 + Acyl-carrier protein (R02768, EC 2.3.1.179). Catalysed by 3-oxoacyl-[acyl-carrier-protein] synthase II: Ctha_1561.
3-Oxoacyl-[acyl-carrier protein] <=> (3R)-3-Hydroxyacyl-[acyl-carrier protein]. (3R)-3-Hydroxyacyl-[acyl-carrier protein] + NADP+ <=> 3-Oxoacyl-[acyl-carrier protein] + NADPH + H+ (R02767, EC 1.1.1.100). Catalysed by 3-oxoacyl-[acyl-carrier protein] reductase: Ctha_0369, Ctha_0674.
(3R)-3-Hydroxyacyl-[acyl-carrier protein] <=> trans-2,3-Dehydroacyl-[acyl-carrier protein]. (3R)-3-Hydroxyacyl-[acyl-carrier protein] <=> trans-2,3-Dehydroacyl-[acyl-carrier protein] + H2O (R10208, EC 4.2.1.59). Catalysed by UDP-3-O-[3-hydroxymyristoyl] N-acetylglucosamine deacetylase / 3-hydroxyacyl-[acyl-carrier-protein] dehydratase: Ctha_1946.
trans-2,3-Dehydroacyl-[acyl-carrier protein] <=> Acyl-[acyl-carrier protein]. Acyl-[acyl-carrier protein] + NAD+ <=> trans-2,3-Dehydroacyl-[acyl-carrier protein] + NADH + H+ (R01403, EC 1.3.1.9). Catalysed by enoyl-[acyl-carrier protein] reductase I: Ctha_0633.
trans-2,3-Dehydroacyl-[acyl-carrier protein] <=> Acyl-[acyl-carrier protein]. Acyl-[acyl-carrier protein] + NADP+ <=> trans-2,3-Dehydroacyl-[acyl-carrier protein] + NADPH + H+ (R01404, EC 1.3.1.10, 1.3.1.104). Catalysed by enoyl-[acyl-carrier protein] reductase I: Ctha_0633; enoyl-[acyl-carrier protein] reductase III: Ctha_2098.
Hexadecanoyl-[acp] + Malonyl-[acyl-carrier protein] => 3-Oxostearoyl-[acp]. Hexadecanoyl-[acp] + Malonyl-[acyl-carrier protein] <=> 3-Oxostearoyl-[acp] + Acyl-carrier protein + CO2 (R07762, EC 2.3.1.179). Catalysed by 3-oxoacyl-[acyl-carrier-protein] synthase II: Ctha_1561.
3-Oxostearoyl-[acp] <=> (3R)-3-Hydroxyoctadecanoyl-[acyl-carrier protein]. 3-Oxostearoyl-[acp] + NADPH + H+ <=> (3R)-3-Hydroxyoctadecanoyl-[acyl-carrier protein] + NADP+ (R07763, EC 1.1.1.100). Catalysed by 3-oxoacyl-[acyl-carrier protein] reductase: Ctha_0369, Ctha_0674.
(2E)-Octadecenoyl-[acp] <=> Octadecanoyl-[acyl-carrier protein]. (2E)-Octadecenoyl-[acp] + NADH + H+ <=> Octadecanoyl-[acyl-carrier protein] + NAD+ (R07765, EC 1.3.1.9). Catalysed by enoyl-[acyl-carrier protein] reductase I: Ctha_0633.
Long-chain fatty acid => Long-chain acyl-CoA. ATP + Long-chain fatty acid + CoA <=> AMP + Diphosphate + Long-chain acyl-CoA (R00390, EC 6.2.1.3). Catalysed by long-chain-fatty-acid---CoA ligase: Ctha_2084, Ctha_2252.

Compounds on the reference map, across all species
Acetyl-CoA; Malonyl-CoA; Palmitoyl-CoA; Acyl-[acyl-carrier protein]; Acyl-carrier protein; Hexadecanoic acid; Malonate; Long-chain fatty acid; 3-Oxoacyl-[acyl-carrier protein]; trans-2,3-Dehydroacyl-[acyl-carrier protein]; (9Z)-Octadecenoic acid; Oleoyl-[acyl-carrier protein]; Malonyl-[acyl-carrier protein]; (3R)-3-Hydroxyacyl-[acyl-carrier protein]; Octadecanoic acid; Decanoic acid; Dodecanoic acid; Long-chain acyl-CoA; Acetyl-[acyl-carrier protein]; Octadecanoyl-[acyl-carrier protein]; cis-Dec-3-enoyl-[acp]; But-2-enoyl-[acyl-carrier protein]; (3R)-3-Hydroxybutanoyl-[acyl-carrier protein]; (3R)-3-Hydroxydecanoyl-[acyl-carrier protein]; (3R)-3-Hydroxyoctanoyl-[acyl-carrier protein]; (3R)-3-Hydroxypalmitoyl-[acyl-carrier protein]; (3R)-3-Hydroxytetradecanoyl-[acyl-carrier protein]; Dodecanoyl-[acyl-carrier protein]; Acetoacetyl-[acp]; Butyryl-[acp]; 3-Oxohexanoyl-[acp]; (3R)-3-Hydroxyhexanoyl-[acyl-carrier protein]; trans-Hex-2-enoyl-[acp]; Hexanoyl-[acp]; 3-Oxooctanoyl-[acp]; trans-Oct-2-enoyl-[acp]; Octanoyl-[acp]; 3-Oxodecanoyl-[acp]; trans-Dec-2-enoyl-[acp]; Decanoyl-[acp]; 3-Oxododecanoyl-[acp]; (3R)-3-Hydroxydodecanoyl-[acyl-carrier protein]; trans-Dodec-2-enoyl-[acp]; 3-Oxotetradecanoyl-[acp]; trans-Tetradec-2-enoyl-[acp]; Tetradecanoyl-[acp]; 3-Oxohexadecanoyl-[acp]; trans-Hexadec-2-enoyl-[acp]; Hexadecanoyl-[acp]; Octanoic acid; Tetradecanoic acid; (9Z)-Hexadecenoic acid; 3-Oxostearoyl-[acp]; (3R)-3-Hydroxyoctadecanoyl-[acyl-carrier protein]; (2E)-Octadecenoyl-[acp]; Hexadecenoyl-[acyl-carrier protein]; Long-chain acyl-[acyl-carrier protein]; n-7 Unsaturated acyl-[acyl-carrier protein]

Modules complete in this genome
beta-Oxidation, acyl-CoA synthesis (M00086)
Fatty acid biosynthesis, initiation (M00082)
Fatty acid biosynthesis, elongation (M00083)

Related pathways
Citrate cycle (TCA cycle); beta-Alanine metabolism; Glycerolipid metabolism; Glycerophospholipid metabolism; Pyruvate metabolism; Lipoic acid metabolism
